Organism: Pseudomonas eucalypticola. Proteins placed by automatic annotation (unreviewed entries).

Member: chorismate lyase (EC 4.1.3.40). Genes: ubiC (HWQ56_28240, A0A7D5H9E7)
  chorismate = 4-hydroxybenzoate + pyruvate [RHEA:16505]
Member: 4-hydroxybenzoate polyprenyltransferase (EC 2.5.1.39). Genes: ubiA (HWQ56_28245, A0A7D5HAQ6)
  all-trans-octaprenyl diphosphate + 4-hydroxybenzoate = 4-hydroxy-3-(all-trans-octaprenyl)benzoate + diphosphate [RHEA:27782]
Member: 2-methoxy-6-polyprenyl-1,4-benzoquinol methylase (EC 2.1.1.201); demethylmenaquinone methyltransferase (EC 2.1.1.163). Genes: ubiE (HWQ56_02230, A0A7D5D507)
  a 2-methoxy-6-(all-trans-polyprenyl)benzene-1,4-diol + S-adenosyl-L-methionine = a 5-methoxy-2-methyl-3-(all-trans-polyprenyl)benzene-1,4-diol + S-adenosyl-L-homocysteine + H(+) [RHEA:28286]
  a 2-demethylmenaquinol + S-adenosyl-L-methionine = a menaquinol + S-adenosyl-L-homocysteine + H(+) [RHEA:42640]
Member: 4-hydroxy-3-polyprenylbenzoate decarboxylase (EC 4.1.1.98). Genes: ubiD (HWQ56_01460, A0A7D5H2Z7)
  a 4-hydroxy-3-(all-trans-polyprenyl)benzoate + H(+) = a 2-(all-trans-polyprenyl)phenol + CO2 [RHEA:41680]
Member: 3-demethylubiquinol 3-O-methyltransferase (EC 2.1.1.64); 2-polyprenyl-6-hydroxyphenol methylase (EC 2.1.1.222). Genes: ubiG (HWQ56_21450, A0A7D5DBL0)
  a 3-demethylubiquinol + S-adenosyl-L-methionine = a ubiquinol + S-adenosyl-L-homocysteine + H(+) [RHEA:44380]
  a 3-(all-trans-polyprenyl)benzene-1,2-diol + S-adenosyl-L-methionine = a 2-methoxy-6-(all-trans-polyprenyl)phenol + S-adenosyl-L-homocysteine + H(+) [RHEA:31411]
Member: 3-demethoxyubiquinol 3-hydroxylase (EC 1.14.99.60). Genes: coq7 (HWQ56_26070, A0A7D5HGI2)
  a 5-methoxy-2-methyl-3-(all-trans-polyprenyl)benzene-1,4-diol + AH2 + O2 = a 3-demethylubiquinol + A + H2O [RHEA:50908]
Other members. Genes: ubiJ (HWQ56_02225, A0A7D5D494), ubiB (HWQ56_02220, A0A7D5D4K0), HWQ56_01540 (A0A7D5DCM4), ubiH (HWQ56_01535, A0A7D5H2W9), ubiK (HWQ56_01225, A0A7D5HD26)

Pathway: ubiquinone biosynthesis (cofactor biosynthesis) in Pseudomonas eucalypticola.
